# Toll-like receptor signaling pathway - Homalodisca vitripennis (glassy-winged sharpshooter)
KEGG pathway hvi04620
Organism: Homalodisca vitripennis (glassy-winged sharpshooter) (Eukaryotes > Animals > Insects > other Insecta)
Projected from a reference pathway through KEGG orthologs, so not all of it need apply to this organism.
Class: Organismal Systems > Immune system

Specific families of pattern recognition receptors are responsible for detecting microbial pathogens and generating innate immune responses. Toll-like receptors (TLRs) are membrane-bound receptors identified as homologs of Toll in Drosophila. Mammalian TLRs are expressed on innate immune cells, such as macrophages and dendritic cells, and respond to the membrane components of Gram-positive or Gram-negative bacteria. Pathogen recognition by TLRs provokes rapid activation of innate immunity by inducing production of proinflammatory cytokines and upregulation of costimulatory molecules. TLR signaling pathways are separated into two groups: a MyD88-dependent pathway that leads to the production of proinflammatory cytokines with quick activation of NF-{kappa}B and MAPK, and a MyD88-independent pathway associated with the induction of IFN-beta and IFN-inducible genes, and maturation of dendritic cells with slow activation of NF-{kappa}B and MAPK.

[Interactions and regulation (reference wiring, genes placed by orthology)]
- 124354401 [RAC1] group (124354401 [RAC1], 124359603 [RAC1], 124361746 [RAC1], 124370964 [RAC1]) activates Pi3K92E/Pi3K21B.
- Pi3K92E/Pi3K21B indirectly activates Akt.
- Myd88 activates the complex of 124360702 [IRAK1]/124371214 [IRAK1] + 124364283 [IRAK4].
- The complex of 124360702 [IRAK1]/124371214 [IRAK1] + 124364283 [IRAK4] activates Traf6.
- Traf6 activates 124362787 [MAP3K7].
- 124362787 [MAP3K7] activates IKKbeta, 124354306 [MAP2K3] and Mkk4/124360201 [MAP2K7] by phosphorylation.
- IKKbeta phosphorylates 124356582 [NFKBIA].
- Mkk4/124360201 [MAP2K7] phosphorylates bsk.
- 124354306 [MAP2K3] phosphorylates p38b.
- Myd88 activates Traf6.
- 124359780 [MAP3K7IP1] binds 124362787 [MAP3K7].
- Traf6 activates 124362787 [MAP3K7].
- Dsor1 phosphorylates rl.
- Myd88 activates 124360702 [IRAK1]/124371214 [IRAK1].
- 124364283 [IRAK4] binds Traf6.
- 124364283 [IRAK4] activates 124360702 [IRAK1]/124371214 [IRAK1] by phosphorylation.

[Genes]
- 124373001: cathepsin L-like [K01371; EC 3.4.22.38]
- 124354401: ras-related protein Rac1 isoform X1 [K04392]
- 124359603: ras-like GTP-binding protein RhoL [K04392]
- 124361746: ras-related C3 botulinum toxin substrate 1-like [K04392]
- 124370964: ras-related C3 botulinum toxin substrate 1-like [K04392]
- Pi3K92E (124366359): phosphatidylinositol 4,5-bisphosphate 3-kinase catalytic subunit delta isoform [K00922; EC 2.7.1.153]
- Pi3K21B (124369941): phosphatidylinositol 3-kinase regulatory subunit alpha isoform X1 [K02649]
- Akt (124356773): RAC serine/threonine-protein kinase [K04456; EC 2.7.11.1]
- Myd88 (124366277): myeloid differentiation primary response protein MyD88 [K04729]
- 124359822: caspase-8-like isoform X1 [K04398; EC 3.4.22.61]
- 124371918: LOW QUALITY PROTEIN: caspase-8-like [K04398; EC 3.4.22.61]
- 124364283: proline-rich receptor-like protein kinase PERK9 [K04733; EC 2.7.11.1]
- 124360702: serine/threonine-protein kinase PBL36-like isoform X1 [K04730; EC 2.7.11.1]
- 124371214: serine/threonine-protein kinase pelle-like [K04730; EC 2.7.11.1]
- Traf6 (124364591): TNF receptor-associated factor 6 [K03175; EC 2.3.2.27]
- 124359780: TGF-beta-activated kinase 1 and MAP3K7-binding protein 1-like [K04403]
- 124362787: mitogen-activated protein kinase kinase kinase 7-like [K04427; EC 2.7.11.25]
- IKKbeta (124357717): inhibitor of nuclear factor kappa-B kinase subunit alpha [K07209; EC 2.7.11.10]
- 124356582: NF-kappa-B inhibitor cactus-like isoform X1 [K04734]
- Dsor1 (124365977): dual specificity mitogen-activated protein kinase kinase dSOR1 isoform X1 [K04368; EC 2.7.12.2]
- rl (124367387): mitogen-activated protein kinase 1 [K04371; EC 2.7.11.24]
- 124354306: dual specificity mitogen-activated protein kinase kinase 6-like [K04432; EC 2.7.12.2]
- Mkk4 (124353978): dual specificity mitogen-activated protein kinase kinase 4 isoform X1 [K04430; EC 2.7.12.2]
- 124360201: dual specificity mitogen-activated protein kinase kinase 7-like [K04431; EC 2.7.12.2]
- p38b (124355205): mitogen-activated protein kinase p38b isoform X1 [K04441; EC 2.7.11.24]
- bsk (124362406): stress-activated protein kinase JNK isoform X1 [K04440; EC 2.7.11.24]
- IKKepsilon (124355142): inhibitor of nuclear factor kappa-B kinase subunit epsilon [K05410; EC 2.7.11.10]
